Organism: Ceratophyllum demersum
Source: MapMan bin assignment (PLAZA 5.0)

Subunit A (1):
CDE02G2028

Subunit B (2):
CDE02G1045, CDE04G2160

MapMan bin: Cell cycle organisation > organellar DNA replication > DNA gyrase complex
Identifier: 13.5.3
Parent bin: Cell cycle organisation > organellar DNA replication
Child terms with annotated genes: Cell cycle organisation > organellar DNA replication > DNA gyrase complex > subunit A (1); Cell cycle organisation > organellar DNA replication > DNA gyrase complex > subunit B (2)
